Folate transport and metabolism - Eshraghiella crossota
KEGG pathway bcro04981
Organism: Eshraghiella crossota (Prokaryotes > Bacteria > Clostridia > Eshraghiella)
The steps and any description are KEGG's general ones. This genome's genes are matched to them by orthology.
Class: Organismal Systems > Digestive system

Genes
* NQ527_09450: dihydrofolate reductase [K00287; EC 1.5.1.3]
* NQ527_09045: serine hydroxymethyltransferase [K00600; EC 2.1.2.1]
* thyA (NQ527_09455): thymidylate synthase [K00560; EC 2.1.1.45]
* NQ527_03535: homocysteine S-methyltransferase family protein [K00548; EC 2.1.1.13]
